A KEGG organism pathway
Organism: Bactrocera dorsalis (oriental fruit fly) (Eukaryotes > Animals > Insects > Diptera)
The steps and any description are KEGG's general ones. This genome's genes are matched to them by orthology.

Reactions
- (1R,2S)-Naphthalene 1,2-oxide => (1R)-Hydroxy-(2R)-glutathionyl-1,2-dihydronaphthalene. (1R,2S)-Naphthalene 1,2-oxide + Glutathione <=> (1R)-Hydroxy-(2R)-glutathionyl-1,2-dihydronaphthalene (R07002, EC 2.5.1.18). Catalysed by glutathione S-transferase: 105224879, 105222427, 105224880, 105234081, 105225812, 105225813, 105225816, GstD11 (105225821), 109579500, 105229690, 105225871, GstE11 (105227725), 105225840, 105225815, 125776420, 105225817, 125776447, GstT4 (105228298), 105228364, GstE13 (105222425), 125777830, 125775308, 109579784, GstT3 (105229461), 105229681, 105229682, 105229686, GstE10 (105229689), 105224881, GstE12 (105225466), 105222104; prostaglandin-H2 D-isomerase / glutathione transferase: GstS1 (105228691).
- 1,2-Dihydronaphthalene-1,2-diol => Naphthalene-1,2-diol. 1,2-Dihydronaphthalene-1,2-diol + NADP+ <=> Naphthalene-1,2-diol + NADPH + H+ (R07015, EC 1.3.1.20). Catalysed by dihydrodiol dehydrogenase / D-xylose 1-dehydrogenase (NADP): 105230783, 105230786, 105230788.
- (1S,2R)-Naphthalene 1,2-oxide => (1R)-Glutathionyl-(2R)-hydroxy-1,2-dihydronaphthalene. (1S,2R)-Naphthalene 1,2-oxide + Glutathione <=> (1R)-Glutathionyl-(2R)-hydroxy-1,2-dihydronaphthalene (R07003, EC 2.5.1.18). Catalysed by glutathione S-transferase: 105224879, 105222427, 105224880, 105234081, 105225812, 105225813, 105225816, GstD11, 109579500, 105229690, 105225871, GstE11, 105225840, 105225815, 125776420, 105225817, 125776447, GstT4, 105228364, GstE13, 125777830, 125775308, 109579784, GstT3, 105229681, 105229682, 105229686, GstE10, 105224881, GstE12, 105222104; prostaglandin-H2 D-isomerase / glutathione transferase: GstS1.
- (1S,2R)-Naphthalene 1,2-oxide => (1S)-Hydroxy-(2S)-glutathionyl-1,2-dihydronaphthalene. (1S,2R)-Naphthalene 1,2-oxide + Glutathione <=> (1S)-Hydroxy-(2S)-glutathionyl-1,2-dihydronaphthalene (R07004, EC 2.5.1.18). Catalysed by glutathione S-transferase: 105224879, 105222427, 105224880, 105234081, 105225812, 105225813, 105225816, GstD11, 109579500, 105229690, 105225871, GstE11, 105225840, 105225815, 125776420, 105225817, 125776447, GstT4, 105228364, GstE13, 125777830, 125775308, 109579784, GstT3, 105229681, 105229682, 105229686, GstE10, 105224881, GstE12, 105222104; prostaglandin-H2 D-isomerase / glutathione transferase: GstS1.
- 1-Nitronaphthalene-7,8-oxide => 1-Nitro-7-hydroxy-8-glutathionyl-7,8-dihydronaphthalene. 1-Nitronaphthalene-7,8-oxide + Glutathione <=> 1-Nitro-7-hydroxy-8-glutathionyl-7,8-dihydronaphthalene (R07023, EC 2.5.1.18). Catalysed by glutathione S-transferase: 105224879, 105222427, 105224880, 105234081, 105225812, 105225813, 105225816, GstD11, 109579500, 105229690, 105225871, GstE11, 105225840, 105225815, 125776420, 105225817, 125776447, GstT4, 105228364, GstE13, 125777830, 125775308, 109579784, GstT3, 105229681, 105229682, 105229686, GstE10, 105224881, GstE12, 105222104; prostaglandin-H2 D-isomerase / glutathione transferase: GstS1.
- 1-Nitronaphthalene-7,8-oxide => 1-Nitro-7-glutathionyl-8-hydroxy-7,8-dihydronaphthalene. 1-Nitronaphthalene-7,8-oxide + Glutathione <=> 1-Nitro-7-glutathionyl-8-hydroxy-7,8-dihydronaphthalene (R07024, EC 2.5.1.18). Catalysed by glutathione S-transferase: 105224879, 105222427, 105224880, 105234081, 105225812, 105225813, 105225816, GstD11, 109579500, 105229690, 105225871, GstE11, 105225840, 105225815, 125776420, 105225817, 125776447, GstT4, 105228364, GstE13, 125777830, 125775308, 109579784, GstT3, 105229681, 105229682, 105229686, GstE10, 105224881, GstE12, 105222104; prostaglandin-H2 D-isomerase / glutathione transferase: GstS1.
- 1-Nitronaphthalene-5,6-oxide => 1-Nitro-5-hydroxy-6-glutathionyl-5,6-dihydronaphthalene. 1-Nitronaphthalene-5,6-oxide + Glutathione <=> 1-Nitro-5-hydroxy-6-glutathionyl-5,6-dihydronaphthalene (R07025, EC 2.5.1.18). Catalysed by glutathione S-transferase: 105224879, 105222427, 105224880, 105234081, 105225812, 105225813, 105225816, GstD11, 109579500, 105229690, 105225871, GstE11, 105225840, 105225815, 125776420, 105225817, 125776447, GstT4, 105228364, GstE13, 125777830, 125775308, 109579784, GstT3, 105229681, 105229682, 105229686, GstE10, 105224881, GstE12, 105222104; prostaglandin-H2 D-isomerase / glutathione transferase: GstS1.
- 1-Nitronaphthalene-5,6-oxide => 1-Nitro-5-glutathionyl-6-hydroxy-5,6-dihydronaphthalene. 1-Nitronaphthalene-5,6-oxide + Glutathione <=> 1-Nitro-5-glutathionyl-6-hydroxy-5,6-dihydronaphthalene (R07026, EC 2.5.1.18). Catalysed by glutathione S-transferase: 105224879, 105222427, 105224880, 105234081, 105225812, 105225813, 105225816, GstD11, 109579500, 105229690, 105225871, GstE11, 105225840, 105225815, 125776420, 105225817, 125776447, GstT4, 105228364, GstE13, 125777830, 125775308, 109579784, GstT3, 105229681, 105229682, 105229686, GstE10, 105224881, GstE12, 105222104; prostaglandin-H2 D-isomerase / glutathione transferase: GstS1.
- Bromobenzene-3,4-oxide => 3,4-Dihydro-3-hydroxy-4-S-glutathionyl bromobenzene. Bromobenzene-3,4-oxide + Glutathione <=> 3,4-Dihydro-3-hydroxy-4-S-glutathionyl bromobenzene (R07069, EC 2.5.1.18). Catalysed by glutathione S-transferase: 105224879, 105222427, 105224880, 105234081, 105225812, 105225813, 105225816, GstD11, 109579500, 105229690, 105225871, GstE11, 105225840, 105225815, 125776420, 105225817, 125776447, GstT4, 105228364, GstE13, 125777830, 125775308, 109579784, GstT3, 105229681, 105229682, 105229686, GstE10, 105224881, GstE12, 105222104; prostaglandin-H2 D-isomerase / glutathione transferase: GstS1.
- Bromobenzene-2,3-oxide => 2,3-Dihydro-2-S-glutathionyl-3-hydroxy bromobenzene. Bromobenzene-2,3-oxide + Glutathione <=> 2,3-Dihydro-2-S-glutathionyl-3-hydroxy bromobenzene (R07070, EC 2.5.1.18). Catalysed by glutathione S-transferase: 105224879, 105222427, 105224880, 105234081, 105225812, 105225813, 105225816, GstD11, 109579500, 105229690, 105225871, GstE11, 105225840, 105225815, 125776420, 105225817, 125776447, GstT4, 105228364, GstE13, 125777830, 125775308, 109579784, GstT3, 105229681, 105229682, 105229686, GstE10, 105224881, GstE12, 105222104; prostaglandin-H2 D-isomerase / glutathione transferase: GstS1.
- Benzo[a]pyrene-7,8-dihydrodiol => 7,8-Dihydro-7-hydroxy-8-S-glutathionyl-benzo[a]pyrene. Benzo[a]pyrene-7,8-dihydrodiol + Glutathione <=> 7,8-Dihydro-7-hydroxy-8-S-glutathionyl-benzo[a]pyrene + H2O (R07084, EC 2.5.1.18). Catalysed by glutathione S-transferase: 105224879, 105222427, 105224880, 105234081, 105225812, 105225813, 105225816, GstD11, 109579500, 105229690, 105225871, GstE11, 105225840, 105225815, 125776420, 105225817, 125776447, GstT4, 105228364, GstE13, 125777830, 125775308, 109579784, GstT3, 105229681, 105229682, 105229686, GstE10, 105224881, GstE12, 105222104; prostaglandin-H2 D-isomerase / glutathione transferase: GstS1.
- Benzo[a]pyrene-4,5-oxide => 4,5-Dihydro-4-hydroxy-5-S-glutathionyl-benzo[a]pyrene. Benzo[a]pyrene-4,5-oxide + Glutathione <=> 4,5-Dihydro-4-hydroxy-5-S-glutathionyl-benzo[a]pyrene (R07083, EC 2.5.1.18). Catalysed by glutathione S-transferase: 105224879, 105222427, 105224880, 105234081, 105225812, 105225813, 105225816, GstD11, 109579500, 105229690, 105225871, GstE11, 105225840, 105225815, 125776420, 105225817, 125776447, GstT4, 105228364, GstE13, 125777830, 125775308, 109579784, GstT3, 105229681, 105229682, 105229686, GstE10, 105224881, GstE12, 105222104; prostaglandin-H2 D-isomerase / glutathione transferase: GstS1.
- 2,2-Dichloroacetaldehyde => S-(2,2-Dichloro-1-hydroxy)ethyl glutathione. 2,2-Dichloroacetaldehyde + Glutathione <=> S-(2,2-Dichloro-1-hydroxy)ethyl glutathione (R07091, EC 2.5.1.18). Catalysed by glutathione S-transferase: 105224879, 105222427, 105224880, 105234081, 105225812, 105225813, 105225816, GstD11, 109579500, 105229690, 105225871, GstE11, 105225840, 105225815, 125776420, 105225817, 125776447, GstT4, 105228364, GstE13, 125777830, 125775308, 109579784, GstT3, 105229681, 105229682, 105229686, GstE10, 105224881, GstE12, 105222104; prostaglandin-H2 D-isomerase / glutathione transferase: GstS1.
- 1,1-Dichloroethylene epoxide => 2-(S-Glutathionyl)acetyl chloride. 1,1-Dichloroethylene epoxide + Glutathione <=> 2-(S-Glutathionyl)acetyl chloride + Hydrochloric acid (R07092, EC 2.5.1.18). Catalysed by glutathione S-transferase: 105224879, 105222427, 105224880, 105234081, 105225812, 105225813, 105225816, GstD11, 109579500, 105229690, 105225871, GstE11, 105225840, 105225815, 125776420, 105225817, 125776447, GstT4, 105228364, GstE13, 125777830, 125775308, 109579784, GstT3, 105229681, 105229682, 105229686, GstE10, 105224881, GstE12, 105222104; prostaglandin-H2 D-isomerase / glutathione transferase: GstS1.
- 2-(S-Glutathionyl)acetyl chloride => 2-(S-Glutathionyl)acetyl glutathione. 2-(S-Glutathionyl)acetyl chloride + Glutathione <=> 2-(S-Glutathionyl)acetyl glutathione + Hydrochloric acid (R07094, EC 2.5.1.18). Catalysed by glutathione S-transferase: 105224879, 105222427, 105224880, 105234081, 105225812, 105225813, 105225816, GstD11, 109579500, 105229690, 105225871, GstE11, 105225840, 105225815, 125776420, 105225817, 125776447, GstT4, 105228364, GstE13, 125777830, 125775308, 109579784, GstT3, 105229681, 105229682, 105229686, GstE10, 105224881, GstE12, 105222104; prostaglandin-H2 D-isomerase / glutathione transferase: GstS1.
- Chloroacetyl chloride => S-(2-Chloroacetyl)glutathione. Chloroacetyl chloride + Glutathione <=> S-(2-Chloroacetyl)glutathione + Hydrochloric acid (R07093, EC 2.5.1.18). Catalysed by glutathione S-transferase: 105224879, 105222427, 105224880, 105234081, 105225812, 105225813, 105225816, GstD11, 109579500, 105229690, 105225871, GstE11, 105225840, 105225815, 125776420, 105225817, 125776447, GstT4, 105228364, GstE13, 125777830, 125775308, 109579784, GstT3, 105229681, 105229682, 105229686, GstE10, 105224881, GstE12, 105222104; prostaglandin-H2 D-isomerase / glutathione transferase: GstS1.
- Chloral hydrate => Trichloroacetate. Chloral hydrate + NAD+ <=> Trichloroacetate + NADH + H+ (R07104, EC 1.2.1.5). Catalysed by aldehyde dehydrogenase (NAD(P)+): Aldh-III (105228960).
- Chloral hydrate => Trichloroethanol. Chloral hydrate + NADH + H+ <=> Trichloroethanol + NAD+ + H2O (R07105, EC 1.1.1.1). Catalysed by alcohol dehydrogenase: 105232985, 105232983; S-(hydroxymethyl)glutathione dehydrogenase / alcohol dehydrogenase: Fdh (105230943).
- Trichloroethanol <=> Trichloroethanol glucuronide. Trichloroethanol + UDP-glucuronate <=> Trichloroethanol glucuronide + UDP (R07106, EC 2.4.1.17). Catalysed by glucuronosyltransferase: 105231227, 105232213, Ugt316A1 (105223455), 105231955, 105234036, 105226110, 105230804, 105230828, 125777062, 125777457, 105231237, 105231257, 115065792, 125777458, 125777460, 115066621, 125777462, 125777872, 125777873, 115066658, 105224660, 125777874, 125777875, 125777876, 105229550, 125778383, Ugt317A1 (105230659), 105230805.
- Trichloroethene => S-(1,2-Dichlorovinyl)glutathione. Trichloroethene + Glutathione <=> S-(1,2-Dichlorovinyl)glutathione + Hydrochloric acid (R07100, EC 2.5.1.18). Catalysed by glutathione S-transferase: 105224879, 105222427, 105224880, 105234081, 105225812, 105225813, 105225816, GstD11, 109579500, 105229690, 105225871, GstE11, 105225840, 105225815, 125776420, 105225817, 125776447, GstT4, 105228364, GstE13, 125777830, 125775308, 109579784, GstT3, 105229681, 105229682, 105229686, GstE10, 105224881, GstE12, 105222104; prostaglandin-H2 D-isomerase / glutathione transferase: GstS1.
- 2-Bromoacetaldehyde => S-(Formylmethyl)glutathione. 2-Bromoacetaldehyde + Glutathione <=> S-(Formylmethyl)glutathione + Hydrobromic acid (R07116, EC 2.5.1.18). Catalysed by glutathione S-transferase: 105224879, 105222427, 105224880, 105234081, 105225812, 105225813, 105225816, GstD11, 109579500, 105229690, 105225871, GstE11, 105225840, 105225815, 125776420, 105225817, 125776447, GstT4, 105228364, GstE13, 125777830, 125775308, 109579784, GstT3, 105229681, 105229682, 105229686, GstE10, 105224881, GstE12, 105222104; prostaglandin-H2 D-isomerase / glutathione transferase: GstS1.
- 1,2-Dibromoethane => Glutathione episulfonium ion. 1,2-Dibromoethane + Glutathione + H+ <=> Glutathione episulfonium ion + 2 Hydrobromic acid (R07113, EC 2.5.1.18). Catalysed by glutathione S-transferase: 105224879, 105222427, 105224880, 105234081, 105225812, 105225813, 105225816, GstD11, 109579500, 105229690, 105225871, GstE11, 105225840, 105225815, 125776420, 105225817, 125776447, GstT4, 105228364, GstE13, 125777830, 125775308, 109579784, GstT3, 105229681, 105229682, 105229686, GstE10, 105224881, GstE12, 105222104; prostaglandin-H2 D-isomerase / glutathione transferase: GstS1.
- Aflatoxin B1-exo-8,9-epoxide => Aflatoxin B1exo-8,9-epoxide-GSH. Aflatoxin B1-exo-8,9-epoxide + Glutathione <=> Aflatoxin B1exo-8,9-epoxide-GSH (R09409, EC 2.5.1.18). Catalysed by glutathione S-transferase: 105224879, 105222427, 105224880, 105234081, 105225812, 105225813, 105225816, GstD11, 109579500, 105229690, 105225871, GstE11, 105225840, 105225815, 125776420, 105225817, 125776447, GstT4, 105228364, GstE13, 125777830, 125775308, 109579784, GstT3, 105229681, 105229682, 105229686, GstE10, 105224881, GstE12, 105222104; prostaglandin-H2 D-isomerase / glutathione transferase: GstS1.
- Links 4-(Methylnitrosamino)-1-(3-pyridyl)-1-butanol and 4-(Methylnitrosamino)-1-(3-pyridyl)-1-butanol glucuronide. 4-(Methylnitrosamino)-1-(3-pyridyl)-1-butanol + UDP-glucuronate <=> 4-(Methylnitrosamino)-1-(3-pyridyl)-1-butanol glucuronide + UDP (R09426, EC 2.4.1.17). Catalysed by glucuronosyltransferase: 105231227, 105232213, Ugt316A1, 105231955, 105234036, 105226110, 105230804, 105230828, 125777062, 125777457, 105231237, 105231257, 115065792, 125777458, 125777460, 115066621, 125777462, 125777872, 125777873, 115066658, 105224660, 125777874, 125777875, 125777876, 105229550, 125778383, Ugt317A1, 105230805.
- Links 4-(Methylnitrosamino)-1-(3-pyridyl)-1-butanol and NNAL-N-glucuronide. 4-(Methylnitrosamino)-1-(3-pyridyl)-1-butanol + UDP-glucuronate <=> NNAL-N-glucuronide + UDP (R09427, EC 2.4.1.17). Catalysed by glucuronosyltransferase: 105231227, 105232213, Ugt316A1, 105231955, 105234036, 105226110, 105230804, 105230828, 125777062, 125777457, 105231237, 105231257, 115065792, 125777458, 125777460, 115066621, 125777462, 125777872, 125777873, 115066658, 105224660, 125777874, 125777875, 125777876, 105229550, 125778383, Ugt317A1, 105230805.

Compounds on the reference map, across all species
Nicotine; Naphthalene; 1,4-Naphthoquinone; Naphthalene-1,2-diol; 1,2-Dihydronaphthalene-1,2-diol; Chloroacetic acid; Trichloroethene; Aflatoxin B1; Chloral hydrate; Trichloroethanol; Benzo[a]pyrene; Bromobenzene; 1,2-Dibromoethane; TCE epoxide; Dichloroacetate; Trichloroacetate; Aflatoxin B1exo-8,9-epoxide-GSH; 2-Naphthol; 1-Naphthol; 1,1-Dichloroethylene; 1-Nitronaphthalene; 4-Bromophenol; 9-Hydroxybenzo[a]pyrene; 1,2-Naphthoquinone; 1,2-Dihydroxy-3,4-epoxy-1,2,3,4-tetrahydronaphthalene; 1,4-Dihydroxynaphthalene; (1R,2S)-Naphthalene 1,2-oxide; (1S,2R)-Naphthalene 1,2-oxide; 1-Nitrosonaphthalene; N-Hydroxy-1-aminonaphthalene; 1-Naphthylamine; (1R)-Hydroxy-(2R)-glutathionyl-1,2-dihydronaphthalene; (1S)-Hydroxy-(2S)-glutathionyl-1,2-dihydronaphthalene; (1R)-Glutathionyl-(2R)-hydroxy-1,2-dihydronaphthalene; (1R)-Hydroxy-(2R)-N-acetyl-L-cysteinyl-1,2-dihydronaphthalene; (1R)-N-Acetyl-L-cysteinyl-(2R)-hydroxy-1,2-dihydronaphthalene; (1S)-Hydroxy-(2S)-N-acetyl-L-cysteinyl-1,2-dihydronaphthalene; (1R,2R)-3-[(1,2-Dihydro-2-hydroxy-1-naphthalenyl)thio]-2-oxopropanoic acid; 1-Nitronaphthalene-5,6-oxide; 1-Nitro-5,6-dihydroxy-dihydronaphthalene; 1-Nitronaphthalene-7,8-oxide; 1-Nitro-7-hydroxy-8-glutathionyl-7,8-dihydronaphthalene; 1-Nitro-7-glutathionyl-8-hydroxy-7,8-dihydronaphthalene; 1-Nitro-5-hydroxy-6-glutathionyl-5,6-dihydronaphthalene; 1-Nitro-5-glutathionyl-6-hydroxy-5,6-dihydronaphthalene; Bromobenzene-3,4-oxide; Bromobenzene-2,3-oxide; 2-Bromophenol; Bromobenzene-2,3-dihydrodiol; 4-Bromocatechol; Bromobenzene-3,4-dihydrodiol; 4-Bromophenol-2,3-epoxide; 4-Bromo-3,5-cyclohexadiene-1,2-dione; 3,4-Dihydro-3-hydroxy-4-S-glutathionyl bromobenzene; 2,3-Dihydro-2-S-glutathionyl-3-hydroxy bromobenzene; Benzo[a]pyrene-9,10-oxide; Benzo[a]pyrene-7,8-oxide; Benzo[a]pyrene-4,5-oxide; Benzo[a]pyrene-7,8-dihydrodiol; Benzo[a]pyrene-7,8-dihydrodiol-9,10-oxide; 9-Hydroxybenzo[a]pyrene-4,5-oxide; 4,5-Dihydro-4-hydroxy-5-S-glutathionyl-benzo[a]pyrene; 7,8-Dihydro-7-hydroxy-8-S-glutathionyl-benzo[a]pyrene; 1,1-Dichloroethylene epoxide; 2,2-Dichloroacetaldehyde; Chloroacetyl chloride; 2,2-Dichloro-1,1-ethanediol; S-(2,2-Dichloro-1-hydroxy)ethyl glutathione; 2-S-Glutathionyl acetate; 2-(S-Glutathionyl)acetyl glutathione; S-(2-Chloroacetyl)glutathione; 2-(S-Glutathionyl)acetyl chloride; Chloral; Dichloroacetyl chloride; S-(1,2-Dichlorovinyl)glutathione; Trichloroethanol glucuronide; 2-Bromoacetaldehyde; S-(Formylmethyl)glutathione; Thiodiacetic acid; Thiodiacetic acid sulfoxide; Glutathione episulfonium ion; S-(2-Hydroxyethyl)glutathione; S-(2-Hydroxyethyl)-N-acetyl-L-cysteine; S-[2-(N7-Guanyl)ethyl]-N-acetyl-L-cysteine; 4-(N-Nitrosomethylamino)-1-(3-pyridyl)-1-butanone; Aflatoxin M1; 7,12-Dimethylbenz[a]anthracene; 1a,11b-Dihydro-4,9-dimethylbenz[a]anthra[3,4-b]oxirene; trans-3,4-Dihydro-3,4-dihydroxy-7,12-dimethylbenz[a]anthracene; (1aalpha,2beta,3alpha,11calpha)-1a,2,3,11c-Tetrahydro-6,11-dimethylbenzo[6,7]phenanthro[3,4-b]oxirene-2,3-diol; 7-Hydroxymethyl-12-methylbenz[a]anthracene; 7-Hydroxymethyl-12-methylbenz[a]anthracene sulfate; 4-[(Hydroxymethyl)nitrosoamino]-1-(3-pyridinyl)-1-butanone; 4-(Nitrosoamino)-1-(3-pyridinyl)-1-butanone; 4-Hydroxy-1-(3-pyridinyl)-1-butanone; 4-Hydroxy-4-(methylnitrosoamino)-1-(3-pyridinyl)-1-butanone; 4-Oxo-1-(3-pyridyl)-1-butanone; N-Nitrosomethanamine; 3-Succinoylpyridine; 4-(Methylnitrosamino)-1-(3-pyridyl)-1-butanol; 1-(Methylnitrosoamino)-4-(3-pyridinyl)-1,4-butanediol; 5-(3-Pyridyl)-2-hydroxytetrahydrofuran; gamma-Hydroxy-3-pyridinebutanoate; alpha-[3-[(Hydroxymethyl)nitrosoamino]propyl]-3-pyridinemethanol; alpha-[3-(Nitrosoamino)propyl]-3-pyridinemethanol; 1-(3-Pyridinyl)-1,4-butanediol; Aflatoxin Q1; Aflatoxin B1-exo-8,9-epoxide; Aflatoxin B1 diol; Aflatoxin B1 dialdehyde; 6-[2,3-Dihydroxy-1-(hydroxymethyl)propyl]-1,2-dihydro-7-hydroxy-9-methoxy-cyclopenta[c][1]benzopyran-3,4-dione; 1,2,3,4-Tetrahydro-alpha,7-dihydroxy-beta-(hydroxymethyl)-9-methoxy-3,4-dioxocyclopenta[c][1]benzopyran-6-propanal; alpha-(1,2-Dihydroxyethyl)-1,2,3,4-tetrahydro-7-hydroxy-9-methoxy-3,4-dioxocyclopenta[c][1]benzopyran-6-acetaldehyde; Aflatoxin-M1-8,9-epoxide; Aflatoxin B1-endo-8,9-epoxide; 4-(Methylnitrosamino)-1-(1-oxido-3-pyridinyl)-1-butanone; 4-(Methylnitrosamino)-1-(3-pyridyl-N-oxide)-1-butanol; 7,12-Dimethylbenz[a]anthracene 5,6-oxide; 4-(Methylnitrosamino)-1-(3-pyridyl)-1-butanol glucuronide; NNAL-N-glucuronide; trans-5,6-Dihydro-5,6-dihydroxy-7,12-dimethylbenz[a]anthracene

The pathway described above: Metabolism of xenobiotics by cytochrome P450 - Bactrocera dorsalis (oriental fruit fly)
KEGG pathway bdr00980
Class: Metabolism > Xenobiotics biodegradation and metabolism
